Lysine degradation - Serratia sp. AS12
KEGG pathway srs00310
Organism: Serratia sp. AS12 (Prokaryotes > Bacteria > Enterobacteria > Serratia)
Projected from a reference pathway through KEGG orthologs, so not all of it need apply to this organism.
Class: Metabolism > Amino acid metabolism

Reactions
- 5-Oxopentanoate <=> Glutarate. 5-Oxopentanoate + NAD+ + H2O <=> Glutarate + NADH + H+ (R02401, EC 1.2.1.20). Catalysed by succinate-semialdehyde dehydrogenase / glutarate-semialdehyde dehydrogenase: SerAS12_1332, SerAS12_2546, SerAS12_3169, SerAS12_4414.
- Crotonoyl-CoA => (S)-3-Hydroxybutanoyl-CoA. (S)-3-Hydroxybutanoyl-CoA <=> Crotonoyl-CoA + H2O (R03026, EC 4.2.1.17). Catalysed by enoyl-CoA hydratase: SerAS12_3149; 3-hydroxyacyl-CoA dehydrogenase / enoyl-CoA hydratase / 3-hydroxybutyryl-CoA epimerase: SerAS12_3570; 3-hydroxyacyl-CoA dehydrogenase / enoyl-CoA hydratase / 3-hydroxybutyryl-CoA epimerase / enoyl-CoA isomerase: SerAS12_0217.
- (S)-3-Hydroxybutanoyl-CoA <=> Acetoacetyl-CoA. (S)-3-Hydroxybutanoyl-CoA + NAD+ <=> Acetoacetyl-CoA + NADH + H+ (R01975, EC 1.1.1.35). Catalysed by 3-hydroxyacyl-CoA dehydrogenase / enoyl-CoA hydratase / 3-hydroxybutyryl-CoA epimerase: SerAS12_3570; 3-hydroxyacyl-CoA dehydrogenase / enoyl-CoA hydratase / 3-hydroxybutyryl-CoA epimerase / enoyl-CoA isomerase: SerAS12_0217.
- L-Lysine <=> D-Lysine (R00460, EC 5.1.1.10). Catalysed by amino-acid racemase: SerAS12_3603.
- Delta1-Piperideine-2-carboxylate => L-Pipecolate. L-Pipecolate + NADP+ <=> Delta1-Piperideine-2-carboxylate + NADPH + H+ (R02203, EC 1.5.1.21). Catalysed by delta1-piperideine-2-carboxylate reductase: SerAS12_1782.
- 2-Oxoadipate => (R)-2-Hydroxyglutarate. 2-Oxoadipate + Oxygen <=> (R)-2-Hydroxyglutarate + CO2 (R13011, EC 1.13.11.93). Catalysed by 2-oxoadipate dioxygenase/decarboxylase: SerAS12_1685.
- (R)-2-Hydroxyglutarate <=> 2-Oxoglutarate (R13036, EC 1.1.-.-). Catalysed by (R)-2-hydroxyglutarate dehydrogenase: SerAS12_2118.
- [Dihydrolipoyllysine-residue succinyltransferase] S-glutaryldihydrolipoyllysine => Glutaryl-CoA. Glutaryl-CoA + Enzyme N6-(dihydrolipoyl)lysine <=> CoA + [Dihydrolipoyllysine-residue succinyltransferase] S-glutaryldihydrolipoyllysine (R02571, EC 2.3.1.61). Catalysed by 2-oxoglutarate dehydrogenase E2 component (dihydrolipoamide succinyltransferase): SerAS12_1240.
- Enzyme N6-(dihydrolipoyl)lysine => Enzyme N6-(lipoyl)lysine. Enzyme N6-(dihydrolipoyl)lysine + NAD+ <=> Enzyme N6-(lipoyl)lysine + NADH + H+ (R07618, EC 1.8.1.4). Catalysed by dihydrolipoyl dehydrogenase: SerAS12_3301, SerAS12_4213, SerAS12_4872.
- L-Lysine => Cadaverine. L-Lysine <=> Cadaverine + CO2 (R00462, EC 4.1.1.18). Catalysed by lysine decarboxylase: SerAS12_3963.

Compounds on the reference map, across all species
Acetyl-CoA; 2-Oxoglutarate; Glycine; Succinate; L-Lysine; Thiamin diphosphate; Butanoyl-CoA; Acetoacetate; 2-Oxoadipate; Acetoacetyl-CoA; L-Pipecolate; 5-Aminopentanoate; N6-(L-1,3-Dicarboxypropyl)-L-lysine; (S)-2,3,4,5-Tetrahydropyridine-2-carboxylate; Carnitine; Glutarate; Glutaryl-CoA; D-Lysine; Crotonoyl-CoA; L-2-Aminoadipate; 5-Aminopentanamide; (R)-2-Hydroxyglutarate; (3S)-3,6-Diaminohexanoate; (S)-3-Hydroxybutanoyl-CoA; 4-Trimethylammoniobutanal; 4-Trimethylammoniobutanoate; (3S,5S)-3,5-Diaminohexanoate; Procollagen 5-hydroxy-L-lysine; (3S)-3-Hydroxy-N6,N6,N6-trimethyl-L-lysine; Cadaverine; Protein lysine; N6-Acetyl-L-lysine; 5-Acetamidopentanoate; (S)-2-Hydroxyglutarate; 6-Amino-2-oxohexanoate; 5-Oxopentanoate; 5-Phosphooxy-L-lysine; (S)-5-Amino-3-oxohexanoic acid; N6,N6,N6-Trimethyl-L-lysine; D-Lysopine; L-2-Aminoadipate 6-semialdehyde; Delta1-Piperideine-2-carboxylate; 5-(D-Galactosyloxy)-L-lysine-procollagen; (2R,5S)-2,5-Diaminohexanoate; L-3-Aminobutyryl-CoA; Protein N6-methyl-L-lysine; Protein N6,N6-dimethyl-L-lysine; Protein N6,N6,N6-trimethyl-L-lysine; 6-Acetamido-2-oxohexanoate; 2-Amino-5-oxohexanoate; [Dihydrolipoyllysine-residue succinyltransferase] S-glutaryldihydrolipoyllysine; 5-Aminopentanal; Enzyme N6-(lipoyl)lysine; Enzyme N6-(dihydrolipoyl)lysine; L-Hydroxylysine; 4-Carboxy-1-hydroxybutyryl-ThPP

Related pathways
- Citrate cycle (TCA cycle); Lysine biosynthesis; Biotin metabolism
